D-glycero-D-manno-heptose 7-phosphate biosynthesis in Silvimonas terrae

Class: Carbohydrate biosynthesis. Proteins placed by automatic annotation (unreviewed entries).

Sub-pathway: D-glycero-alpha-D-manno-heptose 7-phosphate and D-glycero-beta-D-manno-heptose 7-phosphate from sedoheptulose 7-phosphate
Step 1 of 1: D-sedoheptulose-7-phosphate isomerase (EC 5.3.1.28). Genes: gmhA (HNQ50_002022, A0A840RCU7), gmhA (HNQ50_001924, A0A840RG48)
  2 D-sedoheptulose 7-phosphate = D-glycero-alpha-D-manno-heptose 7-phosphate + D-glycero-beta-D-manno-heptose 7-phosphate [RHEA:27489]
